EMBL GEMs Nocardiopsis alba ATCC BAA 2165: 4 hydroxyphenylacetate catabolism
Organism: Nocardiopsis alba ATCC BAA 2165
6 reactions and 2 genes.
The model file names no subsystems; reactions are grouped by the subsystem or pathway that their identifiers have in BiGG, VMH, KEGG or MetaCyc, so a group may be only a fragment of its pathway.

1. 4 hydroxyphenylacetate 3 monooxygenase FADH2 (4HOXPACMOF), EC 1.14.14.9
   FADH2 + O2 + 4-Hydroxyphenylacetate => FAD + H2O + 3-4-Dihydroxyphenylacetate  (cytosol)
   Genes: WP_014910711.1

2. 3 4 dihydroxyphenylacetate 2 3 dioxygenase (DHPDO), EC 1.13.11.15
   O2 + 3-4-Dihydroxyphenylacetate => H+ + 2-Hydroxy-5-carboxymethylmuconate-Semialdehyde  (cytosol)

3. 5 carboxymethyl 2 hydroxymuconate delta isomerase (CMHMI), EC 5.3.3.10
   5-Carboxymethyl-2-hydroxymuconate => 5-Carboxy-2-oxohept-3-enedioate  (cytosol)

4. 5 carboxy 2 oxohept 3 enedioate decarboxylation (OPTCCL)
   H+ + 5-Carboxy-2-oxohept-3-enedioate => CO2 + 2-Hydroxyhepta-2-4-dienedioate  (cytosol)
   Genes: WP_014908431.1

5. 2hh24dd hydratase (2HH24DDH)
   H2O + 2-Hydroxyhepta-2-4-dienedioate => 4-Hydroxy-2-ketopimelate  (cytosol)

6. 4h2kpi Lyase (4H2KPILY), EC 4.1.2.52
   4-Hydroxy-2-ketopimelate => Pyruvate + Succinic semialdehyde  (cytosol)